Protein ubiquitination in Dictyostelium discoideum

Class: Protein modification. Proteins placed by automatic annotation (unreviewed entries).

Other members. Genes: DDB_G0285063 (C7G034), nosA (O44007), DDB_G0292128 (Q54DM4), DDB_G0292126 (Q54DM5), DDB_G0288473 (Q54IW6), DDB_G0288093 (Q54JE9), DDB_G0287799 (Q54JT8), DDB_G0287859 (Q54JV0), DDB_G0285333 (Q54ND8), DDB_G0283475 (Q54QZ3), DDB_G0281777 (Q54TF7), DDB_G0279263 (Q54X17), DDB_G0278765 (Q54XT1), DDB_G0277047 (Q550P6), DDB_G0276047 (Q75JM9), nosA (DDB_G0292264, A0ACM8Q106)
